A KEGG organism pathway
Organism: Ovis aries (sheep) (Eukaryotes > Animals > Mammals > Artiodactyla)
Genes are placed on KEGG's reference pathway by orthology. The organism may not use every step.

Interactions and regulation (reference wiring, genes placed by orthology)
* RAPGEF4/RAPGEF3 activates the complex of RAP1A/RAP1B/114113232 [RAP1B] + RASSF5.
* The complex of RAP1A/RAP1B/114113232 [RAP1B] + RASSF5 activates the complex of ITGB1 + ITGA4, the complex of ITGAL + ITGB2 and the complex of ITGAM + ITGB2.
* The complex of ITGAL + ITGB2 activates VAV1/VAV2/VAV3.
* The complex of ITGAL + ITGB2 acts indirectly on PTK2B.
* VAV1/VAV2/VAV3 activates RHOA/101106246 [RHOA]/114116812 [RHOA].
* RHOA/101106246 [RHOA]/114116812 [RHOA] activates ROCK1/ROCK2.
* ROCK1/ROCK2 activates MYL2 group (MYL2, MYL7, MYL9, MYL10, MRCL3, MYL11, 101105123 [MYL12], 101118735 [MYL12]).
* PTK2B acts indirectly on VAV1/VAV2/VAV3.
* VAV1/VAV2/VAV3 activates RAC2, CDC42/114108599 [CDC42] and RAC1.
* JAM3 binds the complex of ITGB2 + ITGAM.
* F11R binds the complex of ITGB2 + ITGAL.
* 101113636 [VCAM1]/101114226 [VCAM1] binds the complex of ITGB1 + ITGA4 and MSN/EZR.
* 101113636 [VCAM1]/101114226 [VCAM1] acts indirectly on PIK3CB group (PIK3CB, PIK3CA, PIK3CD, PIK3R2, PIK3R1, PIK3R3).
* MSN/EZR acts indirectly on ACTB/ACTG1.
* PIK3CB group acts indirectly on RAC1.
* RAC1 activates the complex of CYBB + 101106452 [CYBA] + NCF2 + NCF1 + NCF4.
* MSN/EZR binds ICAM1.
* ICAM1 binds the complex of ITGAL + ITGB2.
* ICAM1 activates PLCG1/PLCG2.
* ICAM1 acts indirectly on RHOA/101106246 [RHOA]/114116812 [RHOA].
* RHOA/101106246 [RHOA]/114116812 [RHOA] acts indirectly on PTK2, PXN and BCAR1.
* ROCK1/ROCK2 activates MYL2 group by phosphorylation.
* MYL2 group activates ACTB/ACTG1.
* ACTB/ACTG1 binds CTNNA1 group (CTNNA1, CTNNA2, CTNNA3, 114110421 [CTNNA]).
* CTNNA1 group binds CTNNB1.
* THY1 binds the complex of ITGAM + ITGB2.
* THY1 inhibits ARHGAP35/ARHGAP5.
* ARHGAP35/ARHGAP5 inhibits RHOA/101106246 [RHOA]/114116812 [RHOA].
* CXCL12 binds CXCR4.
* CXCR4 binds GNAI2/GNAI3/GNAI1.
* CXCR4 acts indirectly on PTK2B.
* GNAI2/GNAI3/GNAI1 activates PIK3CB group.
* PIK3CB group activates ITK/TXK.
* ITK/TXK activates VAV1/VAV2/VAV3.
* JAM2 binds the complex of ITGB1 + ITGA4.
* CD99L2/CD99 binds CD99L2/CD99.
* PECAM1 binds CTNNB1.
* PECAM1 dissociates from PECAM1.
* PRKCA/PRKCB/PRKCG acts indirectly on PTK2, PXN and BCAR1.
* RAP1A/RAP1B/114113232 [RAP1B] inhibits RHOA/101106246 [RHOA]/114116812 [RHOA] and SIPA1.
* RAP1A/RAP1B/114113232 [RAP1B] binds AFDN.
* CLDN7 group (CLDN7, CLDN19, CLDN16, CLDN8, CLDN22, CLDN10, CLDN12, CLDN14, CLDN18, CLDN11, CLDN25, CLDN5, CLDN9, CLDN6, CLDN15, CLDN20, CLDN23, CLDN34, CLDN1, CLDN17, CLDN2, CLDN3, CLDN4, OCLN, ESAM, 106990148 [CLDN]) binds CLDN7 group.
* CDH5 binds CTNND1 and CTNNB1.
* CDH5 dissociates from CDH5.

Genes
* PIK3CB (101109759): phosphatidylinositol 4,5-bisphosphate 3-kinase catalytic subunit beta isoform [K00922; EC 2.7.1.153]
* PIK3CA (101110015): phosphatidylinositol 4,5-bisphosphate 3-kinase catalytic subunit alpha isoform [K00922; EC 2.7.1.153]
* PIK3CD (101117348): phosphatidylinositol 4,5-bisphosphate 3-kinase catalytic subunit delta isoform isoform X3 [K00922; EC 2.7.1.153]
* PLCG1 (101103341): 1-phosphatidylinositol 4,5-bisphosphate phosphodiesterase gamma-1 isoform X1 [K01116; EC 3.1.4.11]
* MMP2 (443115): 72 kDa type IV collagenase precursor [K01398; EC 3.4.24.24]
* MMP9 (100192422): matrix metalloproteinase-9 [K01403; EC 3.4.24.35]
* CTNNB1 (100294600): catenin beta-1 [K02105]
* PIK3R2 (101111546): phosphatidylinositol 3-kinase regulatory subunit beta isoform X2 [K02649]
* PIK3R1 (101121455): phosphatidylinositol 3-kinase regulatory subunit alpha isoform X3 [K02649]
* PIK3R3 (101123247): phosphatidylinositol 3-kinase regulatory subunit gamma isoform X1 [K02649]
* PRKCA (101110074): protein kinase C alpha type isoform X1 [K02677; EC 2.7.11.13]
* CXCR4 (443532): C-X-C chemokine receptor type 4 [K04189]
* RAPGEF4 (101112196): rap guanine nucleotide exchange factor 4 isoform X8 [K04351]
* RAP1A (101115080): ras-related protein Rap-1A [K04353]
* RAC1 (100101233): ras-related C3 botulinum toxin substrate 1 [K04392]
* CDC42 (101102792): cell division control protein 42 homolog [K04393]
* 114108599: cell division control protein 42 homolog [K04393]
* MAPK13 (100194428): mitogen-activated protein kinase 13 [K04441; EC 2.7.11.24]
* MAPK14 (100217411): mitogen-activated protein kinase 14 [K04441; EC 2.7.11.24]
* MAPK12 (101115956): mitogen-activated protein kinase 12 isoform X1 [K04441; EC 2.7.11.24]
* MAPK11 (101116223): mitogen-activated protein kinase 11 isoform X2 [K04441; EC 2.7.11.24]
* RHOA (100302078): transforming protein RhoA [K04513]
* 101106246: transforming protein RhoA [K04513]
* 114116812: transforming protein RhoA-like [K04513]
* ROCK1 (101102442): rho-associated protein kinase 1 isoform X1 [K04514; EC 2.7.11.39]
* GNAI2 (100302341): guanine nucleotide-binding protein G(i) subunit alpha-2 [K04630]
* GNAI3 (101103693): guanine nucleotide-binding protein G(i) subunit alpha-3 [K04630]
* GNAI1 (101116393): guanine nucleotide-binding protein G(i) subunit alpha-1 [K04630]
* CTNND1 (101122978): catenin delta-1 isoform X1 [K05690]
* CTNNA1 (101112313): catenin alpha-1 isoform X3 [K05691]
* CTNNA2 (101121501): catenin alpha-2 isoform X1 [K05691]
* CTNNA3 (101123346): catenin alpha-3 isoform X5 [K05691]
* 114110421: LOW QUALITY PROTEIN: catenin alpha-1-like [K05691]
* ACTB (443052): actin, cytoplasmic 1 [K05692]
* ACTG1 (443340): actin, cytoplasmic 2 [K05692]
* ACTN4 (101111737): alpha-actinin-4 isoform X1 [K05699]
* ACTN1 (101122194): alpha-actinin-1 isoform X2 [K05699]
* VCL (101121312): vinculin isoform X1 [K05700]
* AFDN (101115800): afadin isoform X17 [K05702]
* ITGAL (641296): integrin alpha-L precursor [K05718]
* ITGB1 (443141): integrin beta-1 precursor [K05719]
* PTK2 (101120842): focal adhesion kinase 1 isoform X13 [K05725; EC 2.7.10.2]
* BCAR1 (101117693): breast cancer anti-estrogen resistance protein 1 isoform X1 [K05726]
* VAV1 (101107354): proto-oncogene vav [K05730]
* VAV2 (101110137): guanine nucleotide exchange factor VAV2 isoform X1 [K05730]
* VAV3 (101120709): guanine nucleotide exchange factor VAV3 isoform X5 [K05730]
* ARHGAP35 (101117354): rho GTPase-activating protein 35 isoform X1 [K05732]
* PXN (101111491): paxillin isoform X4 [K05760]
* MSN (101105804): moesin [K05763]
* PLCG2 (101122126): 1-phosphatidylinositol 4,5-bisphosphate phosphodiesterase gamma-2 isoform X1 [K05859; EC 3.1.4.11]
* PTK2B (101106906): protein-tyrosine kinase 2-beta isoform X1 [K05871; EC 2.7.10.2]
* CLDN7 (100462658): claudin-7 precursor [K06087]
* CLDN19 (101102362): claudin-19 [K06087]
* CLDN16 (101105382): claudin-16 isoform X1 [K06087]
* CLDN8 (101106811): claudin-8 [K06087]
* CLDN22 (101107665): claudin-22 [K06087]
* CLDN10 (101107876): claudin-10 [K06087]
* CLDN12 (101109008): claudin-12 [K06087]
* CLDN14 (101109068): claudin-14 isoform X1 [K06087]
* CLDN18 (101112106): claudin-18 isoform X2 [K06087]
* CLDN11 (101113649): claudin-11 [K06087]
* CLDN25 (101114210): putative claudin-25 [K06087]
* CLDN5 (101115864): claudin-5 [K06087]
* CLDN9 (101117039): claudin-9 [K06087]
* CLDN6 (101117294): claudin-6 [K06087]
* CLDN15 (101121229): claudin-15 isoform X1 [K06087]
* CLDN20 (106990125): claudin-20 [K06087]
* 106990148: putative claudin-24 [K06087]
* CLDN23 (114110977): claudin-23 [K06087]
* CLDN34 (121818242): claudin-34 [K06087]
* CLDN1 (780473): claudin-1 [K06087]
* CLDN17 (780474): claudin-17 [K06087]
* CLDN2 (780475): claudin-2 [K06087]
* CLDN3 (780476): claudin-3 [K06087]
* CLDN4 (780477): claudin-4 [K06087]
* OCLN (101118304): occludin [K06088]
* F11R (780487): junctional adhesion molecule A [K06089]
* VASP (101113616): vasodilator-stimulated phosphoprotein isoform X1 [K06274]
* ITGAM (443217): integrin alpha-M precursor [K06461]
* ITGB2 (494433): integrin beta-2 precursor [K06464]
* PECAM1 (100303608): platelet endothelial cell adhesion molecule isoform X7 [K06471]
* ITGA4 (443499): integrin alpha-4 isoform X1 [K06483]
* ICAM1 (443045): intercellular adhesion molecule 1 precursor [K06490]
* THY1 (101109906): thy-1 membrane glycoprotein isoform X2 [K06514]
* CD99L2 (101107422): CD99 antigen-like protein 2 isoform X2 [K06520]
* CD99 (101115513): CD99 antigen [K06520]
* 101113636: vascular cell adhesion protein 1 [K06527]
* 101114226: vascular cell adhesion protein 1-like isoform X1 [K06527]
* CDH5 (101107462): cadherin-5 [K06533]
* JAM2 (101118411): junctional adhesion molecule B isoform X4 [K06735]
* JAM3 (101117375): junctional adhesion molecule C isoform X2 [K06785]
* ESAM (101108435): endothelial cell-selective adhesion molecule isoform X2 [K06787]
* 101107037: tyrosine-protein phosphatase non-receptor type 11-like isoform X4 [K07293; EC 3.1.3.48]
* PTPN11 (101114308): tyrosine-protein phosphatase non-receptor type 11 isoform X3 [K07293; EC 3.1.3.48]
* ITK (101112899): tyrosine-protein kinase ITK/TSK [K07363; EC 2.7.10.2]
* RAP1B (101106317): ras-related protein Rap-1b [K07836]
* 114113232: ras-related protein Rap-1b [K07836]
* RAC2 (101107592): ras-related C3 botulinum toxin substrate 2 isoform X2 [K07860]
* RHOH (100147795): Ras homolog gene family, member H [K07873]
* EZR (101110420): ezrin [K08007]
* 101106452: cytochrome b-245 light chain [K08009]
* NCF2 (101106094): neutrophil cytosol factor 2 isoform X2 [K08010]
* NCF1 (780489): neutrophil cytosol factor 1 isoform X1 [K08011]
* NCF4 (101122939): neutrophil cytosol factor 4 isoform X1 [K08012]
* SIPA1 (101101937): signal-induced proliferation-associated gene 1 [K08013]
* RAPGEF3 (101109786): rap guanine nucleotide exchange factor 3 isoform X1 [K08014]
* RASSF5 (101117178): ras association domain-containing protein 5 isoform X1 [K08015]
* TXK (101102237): tyrosine-protein kinase TXK isoform X4 [K08016; EC 2.7.10.2]
* CXCL12 (101121145): stromal cell-derived factor 1 isoform X3 [K10031]
* MYL2 (100196904): myosin regulatory light chain 2, ventricular/cardiac muscle isoform [K10351]
* MYL7 (101117156): myosin regulatory light chain 2, atrial isoform isoform X1 [K12754]
* MYL9 (101121534): myosin regulatory light polypeptide 9 [K12755]
* MYL10 (101118074): myosin regulatory light chain 10 isoform X2 [K12756]
* MRCL3 (100270714): myosin regulatory light chain MRCL3 [K12757]
* 101105123: myosin regulatory light chain 12B [K12757]
* 101118735: myosin regulatory light polypeptide 9-like [K12757]
* MYL11 (100270715): myosin regulatory light chain 11 [K12758]
* ARHGAP5 (101116866): rho GTPase-activating protein 5 isoform X1 [K13709]
* ROCK2 (101103800): rho-associated protein kinase 2 [K17388; EC 2.7.11.39]
* PRKCB (101118410): protein kinase C beta type isoform X1 [K19662; EC 2.7.11.13]
* PRKCG (101116423): protein kinase C gamma type [K19663; EC 2.7.11.13]
* CYBB (100036757): cytochrome b-245 heavy chain [K21421; EC 1.-.-.-]

The pathway described above: Leukocyte transendothelial migration - Ovis aries (sheep)
KEGG pathway oas04670
Class: Organismal Systems > Immune system

Leukocyte migaration from the blood into tissues is vital for immune surveillance and inflammation. During this diapedesis of leukocytes, the leukocytes bind to endothelial cell adhesion molecules (CAM) and then migrate across the vascular endothelium. A leukocyte adherent to CAMs on the endothelial cells moves forward by leading-edge protrusion and retraction of its tail. In this process, alphaL /beta2 integrin activates through Vav1, RhoA, which subsequently activates the kinase p160ROCK. ROCK activation leads to MLC phosphorylation, resulting in retraction of the actin cytoskeleton. Moreover, Leukocytes activate endothelial cell signals that stimulate endothelial cell retraction during localized dissociation of the endothelial cell junctions. ICAM-1-mediated signals activate an endothelial cell calcium flux and PKC, which are required for ICAM-1 dependent leukocyte migration. VCAM-1 is involved in the opening of the "endothelial passage" through which leukocytes can extravasate. In this regard, VCAM-1 ligation induces NADPH oxidase activation and the production of reactive oxygen species (ROS) in a Rac-mediated manner, with subsequent activation of matrix metallopoteinases and loss of VE-cadherin-mediated adhesion.
